Organism: Sulfuritalea hydrogenivorans sk43H. Proteins placed by automatic annotation (unreviewed entries).

Sub-pathway: thiamine phosphate from 4-amino-2-methyl-5-diphosphomethylpyrimidine and 4-methyl-5-(2-phosphoethyl)-thiazole
Step 1 of 1: thiamine phosphate synthase (EC 2.5.1.3). Genes: thiE (SUTH_03418, W0SMZ6)
  2-(2-carboxy-4-methylthiazol-5-yl)ethyl phosphate + 4-amino-2-methyl-5-(diphosphooxymethyl)pyrimidine + 2 H(+) = thiamine phosphate + CO2 + diphosphate [RHEA:47848]
  4-methyl-5-(2-phosphooxyethyl)-thiazole + 4-amino-2-methyl-5-(diphosphooxymethyl)pyrimidine + H(+) = thiamine phosphate + diphosphate [RHEA:22328]
  2-[(2R,5Z)-2-carboxy-4-methylthiazol-5(2H)-ylidene]ethyl phosphate + 4-amino-2-methyl-5-(diphosphooxymethyl)pyrimidine + 2 H(+) = thiamine phosphate + CO2 + diphosphate [RHEA:47844]

Sub-pathway: thiamine diphosphate from thiamine phosphate
Step 1 of 1: thiamine-phosphate kinase (EC 2.7.4.16). Genes: thiL (SUTH_03464, W0SID3)
  thiamine phosphate + ATP = thiamine diphosphate + ADP [RHEA:15913]

Not placed at a step:
Member: phosphomethylpyrimidine synthase (EC 4.1.99.17). Genes: thiC (SUTH_03405, W0SK84)
  5-amino-1-(5-phospho-beta-D-ribosyl)imidazole + S-adenosyl-L-methionine = 4-amino-2-methyl-5-(phosphooxymethyl)pyrimidine + CO + 5'-deoxyadenosine + formate + L-methionine + 3 H(+) [RHEA:24840]
Member: thiazole synthase (EC 2.8.1.10). Genes: thiG (SUTH_00311, W0SB58)
  [ThiS sulfur-carrier protein]-C-terminal-Gly-aminoethanethioate + 2-iminoacetate + 1-deoxy-D-xylulose 5-phosphate = [ThiS sulfur-carrier protein]-C-terminal Gly-Gly + 2-[(2R,5Z)-2-carboxy-4-methylthiazol-5(2H)-ylidene]ethyl phosphate + 2 H2O + H(+) [RHEA:26297]
Other members. Genes: SUTH_03419 (W0SIA6)

Pathway: thiamine diphosphate biosynthesis (cofactor biosynthesis) in Sulfuritalea hydrogenivorans sk43H.
